# Integrated stress response (ISR) signaling pathway - Vibrio vulnificus 93U204
KEGG pathway vvl04156
Organism: Vibrio vulnificus 93U204 (Prokaryotes > Bacteria > other Gammaproteobacteria > Vibrio)
Genes are placed on KEGG's reference pathway by orthology. The organism may not use every step.
Class: Cellular Processes > Cell growth and death

[Genes]
  VV93_v1c09250: heat shock protein 90 [K04079]
  VV93_v1t0110: tRNA-Met [K14230]
  VV93_v1t0220: tRNA-Met [K14230]
  VV93_v1t0260: tRNA-Met [K14230]
  VV93_v1t0290: tRNA-Met [K14230]
  VV93_v1t0480: tRNA-Met [K14230]
  VV93_v1t0730: tRNA-Met [K14230]
  VV93_v1t0740: tRNA-Met [K14230]
  VV93_v1t0750: tRNA-Met [K14230]
  VV93_v1t0760: tRNA-Met [K14230]
  VV93_v1t0780: tRNA-Met [K14230]
  dnaK (VV93_v1c07730): molecular chaperone DnaK [K04043]
  groEL (VV93_v1c28290): molecular chaperone GroEL [K04077; EC 5.6.1.7]
  groEL (VV93_v1c45210): molecular chaperone GroEL [K04077; EC 5.6.1.7]
